# Aldh9a1
Organism: Rattus norvegicus (translated from human by orthology)
Identifier: A0A0G2JSI1

Regulation collected from pathway and interaction resources:
- Signalling regulators without a cited paper, each inhibits Aldh9a1: Max, Myc [Wang]
- A0A0G2JSI8 regulates transcription of Aldh9a1 [HTRIdb; PMID 20610535]
- Myc (Myc proto-oncogene protein) represses transcription of Aldh9a1 [DoRothEA-A, HTRI, HTRIdb, RegNetwork, TFactS, TRED, DoRothEA confidence A; PMID 12747840]